Sphingolipid metabolism in Hydnomerulius pinastri MD-312

Class: Lipid metabolism. Proteins placed by automatic annotation (unreviewed entries).

Member: sphingolipid 4-desaturase (EC 1.14.19.17). Genes: HYDPIDRAFT_115906 (A0A0C9WBR8)
  an N-acylsphinganine + 2 Fe(II)-[cytochrome b5] + O2 + 2 H(+) = an N-acylsphing-4-enine + 2 Fe(III)-[cytochrome b5] + 2 H2O [RHEA:46544]
